Pathway: Protein export - Pseudoxanthomonas suwonensis 11-1
KEGG pathway psu03060
Organism: Pseudoxanthomonas suwonensis 11-1 (Prokaryotes > Bacteria > other Gammaproteobacteria > Pseudoxanthomonas)
Derived from the reference map by orthology, which does not show that the pathway is active here.
Class: Genetic Information Processing > Folding, sorting and degradation

[Genes]
* Psesu_2315: preprotein translocase, SecY subunit [K03076]
* Psesu_2348: preprotein translocase, SecE subunit [K03073]
* Psesu_1846: preprotein translocase, SecG subunit [K03075]
* Psesu_1869: protein-export membrane protein SecD [K03072]
* Psesu_1868: protein-export membrane protein SecF [K03074]
* Psesu_1870: preprotein translocase, YajC subunit [K03210]
* Psesu_3109: membrane protein insertase, YidC/Oxa1 family [K03217]
* Psesu_0649: preprotein translocase, SecA subunit [K03070; EC 7.4.2.8]
* Psesu_0105: protein-export protein SecB [K03071]
* Psesu_0991: signal recognition particle protein [K03106; EC 3.6.5.4]
* ffs (Psesu_R0039): SRP RNA; RNA component of signal recognition particle [K01983]
* Psesu_1191: signal recognition particle-docking protein FtsY [K03110]
* Psesu_2957: twin-arginine translocation protein, TatA/E family subunit [K03116]
* Psesu_2958: twin-arginine translocation protein, TatB subunit [K03117]
* Psesu_2959: Sec-independent protein translocase, TatC subunit [K03118]
* Psesu_1989: signal peptidase I [K03100; EC 3.4.21.89]
* Psesu_0977: lipoprotein signal peptidase [K03101; EC 3.4.23.36]
